DTTP biosynthesis in Pseudarthrobacter psychrotolerans

Class: Pyrimidine metabolism. Proteins placed by automatic annotation (unreviewed entries).

Member: thymidylate synthase (EC 2.1.1.45). Genes: thyA (GU243_09805, A0A6P1NNF0)
  dUMP + (6R)-5,10-methylene-5,6,7,8-tetrahydrofolate = 7,8-dihydrofolate + dTMP [RHEA:12104]
